MapMan bin: Protein biosynthesis > translation initiation > mRNA loading > eIF-iso4F unwinding complex
Species: Sequoiadendron giganteum
Database: MapMan bin assignment (PLAZA 5.0)
Identifier: 17.4.2.4
Parent bin: Protein biosynthesis > translation initiation > mRNA loading
Child terms with annotated genes: Protein biosynthesis > translation initiation > mRNA loading > eIF-iso4F unwinding complex > component eIF-iso4E (1); Protein biosynthesis > translation initiation > mRNA loading > eIF-iso4F unwinding complex > component eIF-iso4G (3)

Protein biosynthesis > translation initiation > mRNA loading > eIF-iso4F unwinding complex > component eIF-iso4E (1):
SEGI_32524

Protein biosynthesis > translation initiation > mRNA loading > eIF-iso4F unwinding complex > component eIF-iso4G (3):
SEGI_10819, SEGI_11597, SEGI_23117
